Organism: Mus musculus (translated from human by orthology)
Evidence: text mining, prediction, high-throughput screens or automatic expansion of pathway diagrams; not curated as such by hand

Text-mined or predicted regulation:
Transcription factors without a cited paper, each regulates transcription of [this gene product]: Cebpa, Ctcf, E2f1, Egr1, Esr1, Ets1, Fos, Foxa1, Foxp1, Gata2, Hnf4a, Prdm14, Sox2, Tal1, Tfap2c [PAZAR, DoRothEA confidence D]; E2f4 [PAZAR, ReMap, DoRothEA confidence B]; Hnf1b, Irf1 [ReMap, DoRothEA confidence D]; Stat1 [ARACNe-GTEx, PAZAR, DoRothEA confidence D]

Target: Dhx15
Identifier: O35286
Protein name: ATP-dependent RNA helicase DHX15